Nucleotides in Lamprocystis purpurea DSM 4197
Subsystem of EMBL GEMs Lamprocystis purpurea DSM 4197, a genome-scale metabolic model of Lamprocystis purpurea DSM 4197. It holds 3 reactions and 4 genes.
The model file names no subsystems; reactions are grouped by the subsystem or pathway that their identifiers have in BiGG, VMH, KEGG or MetaCyc, so a group may be only a fragment of its pathway.

reaction | equation | compartment | EC | gene rule | PMID
Adenylate kinase | CMP + CTP <=> 2 CDP | cytosol | - | WP_020506390.1 | -
Adenylate kinase | CTP + DCMP <=> CDP + DCDP | cytosol | - | WP_020506390.1 | -
Sulfate adenylyltransferase | ATP + H+ + Sulfate => Adenosine 5'-phosphosulfate + Diphosphate | cytosol | 2.7.7.4 | WP_026199081.1 or (WP_020505799.1 and WP_020505800.1) | -

Genes: WP_020506390.1, WP_026199081.1, WP_020505799.1, WP_020505800.1